Fatty acid biosynthesis - Sphingomonas sp. KC8
KEGG pathway spkc00061
Organism: Sphingomonas sp. KC8 (Prokaryotes > Bacteria > Alphaproteobacteria > Sphingomonas)
Genes are placed on KEGG's reference pathway by orthology. The organism may not use every step.
Class: Metabolism > Lipid metabolism

## Fatty acid biosynthesis, elongation (module M00083, complete in this genome)
1. Acetyl-[acyl-carrier protein] + Malonyl-[acyl-carrier protein] => Acetoacetyl-[acp]. Acetyl-[acyl-carrier protein] + Malonyl-[acyl-carrier protein] <=> Acetoacetyl-[acp] + CO2 + Acyl-carrier protein (R04355, EC 2.3.1.179). Catalysed by 3-oxoacyl-[acyl-carrier-protein] synthase II: KC8_03405.
2. Acetoacetyl-[acp] <=> (3R)-3-Hydroxybutanoyl-[acyl-carrier protein]. (3R)-3-Hydroxybutanoyl-[acyl-carrier protein] + NADP+ <=> Acetoacetyl-[acp] + NADPH + H+ (R04533, EC 1.1.1.100). Catalysed by 3-oxoacyl-[acyl-carrier protein] reductase: KC8_00860, KC8_02360, KC8_03415, KC8_05510, KC8_06490, KC8_07075, KC8_09705, KC8_19605.
3. (3R)-3-Hydroxybutanoyl-[acyl-carrier protein] <=> But-2-enoyl-[acyl-carrier protein]. (3R)-3-Hydroxybutanoyl-[acyl-carrier protein] <=> But-2-enoyl-[acyl-carrier protein] + H2O (R04428, EC 4.2.1.59). Catalysed by 3-hydroxyacyl-[acyl-carrier-protein] dehydratase: KC8_07680.
4. But-2-enoyl-[acyl-carrier protein] <=> Butyryl-[acp]. Butyryl-[acp] + NAD+ <=> But-2-enoyl-[acyl-carrier protein] + NADH + H+ (R04429, EC 1.3.1.9). Catalysed by enoyl-[acyl-carrier protein] reductase I: KC8_19965; enoyl-[acyl-carrier protein] reductase II: KC8_02905. Alternatively: Butyryl-[acp] + NADP+ <=> But-2-enoyl-[acyl-carrier protein] + NADPH + H+ (R04430, EC 1.3.1.10). Catalysed by enoyl-[acyl-carrier protein] reductase I: KC8_19965.
5. Butyryl-[acp] + Malonyl-[acyl-carrier protein] => 3-Oxohexanoyl-[acp]. Butyryl-[acp] + Malonyl-[acyl-carrier protein] <=> 3-Oxohexanoyl-[acp] + CO2 + Acyl-carrier protein (R04952, EC 2.3.1.179). Catalysed by 3-oxoacyl-[acyl-carrier-protein] synthase II: KC8_03405.
6. 3-Oxohexanoyl-[acp] <=> (3R)-3-Hydroxyhexanoyl-[acyl-carrier protein]. (3R)-3-Hydroxyhexanoyl-[acyl-carrier protein] + NADP+ <=> 3-Oxohexanoyl-[acp] + NADPH + H+ (R04953, EC 1.1.1.100). Catalysed by 3-oxoacyl-[acyl-carrier protein] reductase: KC8_00860, KC8_02360, KC8_03415, KC8_05510, KC8_06490, KC8_07075, KC8_09705, KC8_19605.
7. (3R)-3-Hydroxyhexanoyl-[acyl-carrier protein] <=> trans-Hex-2-enoyl-[acp]. (3R)-3-Hydroxyhexanoyl-[acyl-carrier protein] <=> trans-Hex-2-enoyl-[acp] + H2O (R04954, EC 4.2.1.59). Catalysed by 3-hydroxyacyl-[acyl-carrier-protein] dehydratase: KC8_07680.
8. trans-Hex-2-enoyl-[acp] <=> Hexanoyl-[acp]. Hexanoyl-[acp] + NAD+ <=> trans-Hex-2-enoyl-[acp] + NADH + H+ (R04955, EC 1.3.1.9). Catalysed by enoyl-[acyl-carrier protein] reductase I: KC8_19965; enoyl-[acyl-carrier protein] reductase II: KC8_02905. Alternatively: Hexanoyl-[acp] + NADP+ <=> trans-Hex-2-enoyl-[acp] + NADPH + H+ (R04956, EC 1.3.1.10). Catalysed by enoyl-[acyl-carrier protein] reductase I: KC8_19965.
9. Hexanoyl-[acp] + Malonyl-[acyl-carrier protein] => 3-Oxooctanoyl-[acp]. Hexanoyl-[acp] + Malonyl-[acyl-carrier protein] <=> 3-Oxooctanoyl-[acp] + CO2 + Acyl-carrier protein (R04957, EC 2.3.1.179). Catalysed by 3-oxoacyl-[acyl-carrier-protein] synthase II: KC8_03405.
10. 3-Oxooctanoyl-[acp] <=> (3R)-3-Hydroxyoctanoyl-[acyl-carrier protein]. (3R)-3-Hydroxyoctanoyl-[acyl-carrier protein] + NADP+ <=> 3-Oxooctanoyl-[acp] + NADPH + H+ (R04536, EC 1.1.1.100). Catalysed by 3-oxoacyl-[acyl-carrier protein] reductase: KC8_00860, KC8_02360, KC8_03415, KC8_05510, KC8_06490, KC8_07075, KC8_09705, KC8_19605.
11. (3R)-3-Hydroxyoctanoyl-[acyl-carrier protein] <=> trans-Oct-2-enoyl-[acp]. (3R)-3-Hydroxyoctanoyl-[acyl-carrier protein] <=> trans-Oct-2-enoyl-[acp] + H2O (R04537, EC 4.2.1.59). Catalysed by 3-hydroxyacyl-[acyl-carrier-protein] dehydratase: KC8_07680.
12. trans-Oct-2-enoyl-[acp] <=> Octanoyl-[acp]. Octanoyl-[acp] + NAD+ <=> trans-Oct-2-enoyl-[acp] + NADH + H+ (R04958, EC 1.3.1.9). Catalysed by enoyl-[acyl-carrier protein] reductase I: KC8_19965; enoyl-[acyl-carrier protein] reductase II: KC8_02905. Alternatively: Octanoyl-[acp] + NADP+ <=> trans-Oct-2-enoyl-[acp] + NADPH + H+ (R04959, EC 1.3.1.10). Catalysed by enoyl-[acyl-carrier protein] reductase I: KC8_19965.
13. Octanoyl-[acp] + Malonyl-[acyl-carrier protein] => 3-Oxodecanoyl-[acp]. Octanoyl-[acp] + Malonyl-[acyl-carrier protein] <=> 3-Oxodecanoyl-[acp] + CO2 + Acyl-carrier protein (R04960, EC 2.3.1.179). Catalysed by 3-oxoacyl-[acyl-carrier-protein] synthase II: KC8_03405.
14. 3-Oxodecanoyl-[acp] <=> (3R)-3-Hydroxydecanoyl-[acyl-carrier protein]. (3R)-3-Hydroxydecanoyl-[acyl-carrier protein] + NADP+ <=> 3-Oxodecanoyl-[acp] + NADPH (R04534, EC 1.1.1.100). Catalysed by 3-oxoacyl-[acyl-carrier protein] reductase: KC8_00860, KC8_02360, KC8_03415, KC8_05510, KC8_06490, KC8_07075, KC8_09705, KC8_19605.
15. (3R)-3-Hydroxydecanoyl-[acyl-carrier protein] <=> trans-Dec-2-enoyl-[acp]. (3R)-3-Hydroxydecanoyl-[acyl-carrier protein] <=> trans-Dec-2-enoyl-[acp] + H2O (R04535, EC 4.2.1.59). Catalysed by 3-hydroxyacyl-[acyl-carrier-protein] dehydratase: KC8_07680.
16. trans-Dec-2-enoyl-[acp] <=> Decanoyl-[acp]. Decanoyl-[acp] + NAD+ <=> trans-Dec-2-enoyl-[acp] + NADH + H+ (R04961, EC 1.3.1.9). Catalysed by enoyl-[acyl-carrier protein] reductase I: KC8_19965; enoyl-[acyl-carrier protein] reductase II: KC8_02905. Alternatively: Decanoyl-[acp] + NADP+ <=> trans-Dec-2-enoyl-[acp] + NADPH + H+ (R04962, EC 1.3.1.10). Catalysed by enoyl-[acyl-carrier protein] reductase I: KC8_19965.
17. Decanoyl-[acp] + Malonyl-[acyl-carrier protein] => 3-Oxododecanoyl-[acp]. Decanoyl-[acp] + Malonyl-[acyl-carrier protein] <=> 3-Oxododecanoyl-[acp] + CO2 + Acyl-carrier protein (R04963, EC 2.3.1.179). Catalysed by 3-oxoacyl-[acyl-carrier-protein] synthase II: KC8_03405.
18. 3-Oxododecanoyl-[acp] <=> (3R)-3-Hydroxydodecanoyl-[acyl-carrier protein]. (3R)-3-Hydroxydodecanoyl-[acyl-carrier protein] + NADP+ <=> 3-Oxododecanoyl-[acp] + NADPH + H+ (R04964, EC 1.1.1.100). Catalysed by 3-oxoacyl-[acyl-carrier protein] reductase: KC8_00860, KC8_02360, KC8_03415, KC8_05510, KC8_06490, KC8_07075, KC8_09705, KC8_19605.
19. (3R)-3-Hydroxydodecanoyl-[acyl-carrier protein] <=> trans-Dodec-2-enoyl-[acp]. (3R)-3-Hydroxydodecanoyl-[acyl-carrier protein] <=> trans-Dodec-2-enoyl-[acp] + H2O (R04965, EC 4.2.1.59). Catalysed by 3-hydroxyacyl-[acyl-carrier-protein] dehydratase: KC8_07680.
20. trans-Dodec-2-enoyl-[acp] <=> Dodecanoyl-[acyl-carrier protein]. Dodecanoyl-[acyl-carrier protein] + NAD+ <=> trans-Dodec-2-enoyl-[acp] + NADH + H+ (R04724, EC 1.3.1.9). Catalysed by enoyl-[acyl-carrier protein] reductase I: KC8_19965; enoyl-[acyl-carrier protein] reductase II: KC8_02905. Alternatively: Dodecanoyl-[acyl-carrier protein] + NADP+ <=> trans-Dodec-2-enoyl-[acp] + NADPH + H+ (R04725, EC 1.3.1.10). Catalysed by enoyl-[acyl-carrier protein] reductase I: KC8_19965.
21. Dodecanoyl-[acyl-carrier protein] + Malonyl-[acyl-carrier protein] => 3-Oxotetradecanoyl-[acp]. Dodecanoyl-[acyl-carrier protein] + Malonyl-[acyl-carrier protein] <=> 3-Oxotetradecanoyl-[acp] + CO2 + Acyl-carrier protein (R04726, EC 2.3.1.179). Catalysed by 3-oxoacyl-[acyl-carrier-protein] synthase II: KC8_03405.
22. 3-Oxotetradecanoyl-[acp] <=> (3R)-3-Hydroxytetradecanoyl-[acyl-carrier protein]. (3R)-3-Hydroxytetradecanoyl-[acyl-carrier protein] + NADP+ <=> 3-Oxotetradecanoyl-[acp] + NADPH + H+ (R04566, EC 1.1.1.100). Catalysed by 3-oxoacyl-[acyl-carrier protein] reductase: KC8_00860, KC8_02360, KC8_03415, KC8_05510, KC8_06490, KC8_07075, KC8_09705, KC8_19605.
23. (3R)-3-Hydroxytetradecanoyl-[acyl-carrier protein] <=> trans-Tetradec-2-enoyl-[acp]. (3R)-3-Hydroxytetradecanoyl-[acyl-carrier protein] <=> trans-Tetradec-2-enoyl-[acp] + H2O (R04568, EC 4.2.1.59). Catalysed by 3-hydroxyacyl-[acyl-carrier-protein] dehydratase: KC8_07680.
24. trans-Tetradec-2-enoyl-[acp] <=> Tetradecanoyl-[acp]. Tetradecanoyl-[acp] + NAD+ <=> trans-Tetradec-2-enoyl-[acp] + NADH + H+ (R04966, EC 1.3.1.9). Catalysed by enoyl-[acyl-carrier protein] reductase I: KC8_19965; enoyl-[acyl-carrier protein] reductase II: KC8_02905. Alternatively: Tetradecanoyl-[acp] + NADP+ <=> trans-Tetradec-2-enoyl-[acp] + NADPH + H+ (R04967, EC 1.3.1.10). Catalysed by enoyl-[acyl-carrier protein] reductase I: KC8_19965.
25. Tetradecanoyl-[acp] + Malonyl-[acyl-carrier protein] => 3-Oxohexadecanoyl-[acp]. Tetradecanoyl-[acp] + Malonyl-[acyl-carrier protein] <=> 3-Oxohexadecanoyl-[acp] + CO2 + Acyl-carrier protein (R04968, EC 2.3.1.179). Catalysed by 3-oxoacyl-[acyl-carrier-protein] synthase II: KC8_03405.
26. 3-Oxohexadecanoyl-[acp] <=> (3R)-3-Hydroxypalmitoyl-[acyl-carrier protein]. (3R)-3-Hydroxypalmitoyl-[acyl-carrier protein] + NADP+ <=> 3-Oxohexadecanoyl-[acp] + NADPH + H+ (R04543, EC 1.1.1.100). Catalysed by 3-oxoacyl-[acyl-carrier protein] reductase: KC8_00860, KC8_02360, KC8_03415, KC8_05510, KC8_06490, KC8_07075, KC8_09705, KC8_19605.
27. (3R)-3-Hydroxypalmitoyl-[acyl-carrier protein] <=> trans-Hexadec-2-enoyl-[acp]. (3R)-3-Hydroxypalmitoyl-[acyl-carrier protein] <=> trans-Hexadec-2-enoyl-[acp] + H2O (R04544, EC 4.2.1.59). Catalysed by 3-hydroxyacyl-[acyl-carrier-protein] dehydratase: KC8_07680.
28. trans-Hexadec-2-enoyl-[acp] <=> Hexadecanoyl-[acp]. Hexadecanoyl-[acp] + NAD+ <=> trans-Hexadec-2-enoyl-[acp] + NADH + H+ (R04969, EC 1.3.1.9). Catalysed by enoyl-[acyl-carrier protein] reductase I: KC8_19965; enoyl-[acyl-carrier protein] reductase II: KC8_02905. Alternatively: Hexadecanoyl-[acp] + NADP+ <=> trans-Hexadec-2-enoyl-[acp] + NADPH + H+ (R04970, EC 1.3.1.10). Catalysed by enoyl-[acyl-carrier protein] reductase I: KC8_19965.

## Fatty acid biosynthesis, initiation (module M00082, complete in this genome)
1. Acetyl-CoA <=> Malonyl-CoA. ATP + Acetyl-CoA + HCO3- <=> ADP + Orthophosphate + Malonyl-CoA (R00742, EC 6.4.1.2). Catalysed by acetyl-CoA carboxylase, biotin carboxylase subunit: KC8_07095; acetyl-CoA carboxylase carboxyl transferase subunit alpha: KC8_04465; acetyl-CoA carboxylase carboxyl transferase subunit beta: KC8_03505; acetyl-CoA carboxylase biotin carboxyl carrier protein: KC8_07090; acetyl-CoA/propionyl-CoA/long-chain acyl-CoA carboxylase, biotin carboxylase, biotin carboxyl carrier protein: KC8_01910.
2. Malonyl-CoA => Malonyl-[acyl-carrier protein]. Malonyl-CoA + Acyl-carrier protein <=> CoA + Malonyl-[acyl-carrier protein] (R01626, EC 2.3.1.39). Catalysed by [acyl-carrier-protein] S-malonyltransferase: KC8_03420.
3. From the substrate of step 1: Acetyl-CoA => Acetyl-[acyl-carrier protein]. Reaction R01624. No gene is listed for this step.
4. Acetyl-[acyl-carrier protein] + Malonyl-[acyl-carrier protein] => Acetoacetyl-[acp]. Reaction R04355 (KC8_03405), as in step 1 of module M00083.
* Alternative to steps 3-4: Acetyl-CoA + Malonyl-[acyl-carrier protein] => Acetoacetyl-[acp]. Acetyl-CoA + Malonyl-[acyl-carrier protein] <=> Acetoacetyl-[acp] + CoA + CO2 (R10707, EC 2.3.1.180). Catalysed by 3-oxoacyl-[acyl-carrier-protein] synthase III: KC8_15130.

## Further reactions
* Hexadecanoic acid => Palmitoyl-CoA. ATP + Hexadecanoic acid + CoA <=> AMP + Palmitoyl-CoA + Diphosphate (R01280, EC 6.2.1.3). Catalysed by long-chain-fatty-acid---CoA ligase: KC8_07270, KC8_11600, KC8_19780.
* Acyl-[acyl-carrier protein] + Malonyl-[acyl-carrier protein] => 3-Oxoacyl-[acyl-carrier protein]. Acyl-[acyl-carrier protein] + Malonyl-[acyl-carrier protein] <=> 3-Oxoacyl-[acyl-carrier protein] + CO2 + Acyl-carrier protein (R02768, EC 2.3.1.179). Catalysed by 3-oxoacyl-[acyl-carrier-protein] synthase II: KC8_03405.
* 3-Oxoacyl-[acyl-carrier protein] <=> (3R)-3-Hydroxyacyl-[acyl-carrier protein]. (3R)-3-Hydroxyacyl-[acyl-carrier protein] + NADP+ <=> 3-Oxoacyl-[acyl-carrier protein] + NADPH + H+ (R02767, EC 1.1.1.100). Catalysed by 3-oxoacyl-[acyl-carrier protein] reductase: KC8_00860, KC8_02360, KC8_03415, KC8_05510, KC8_06490, KC8_07075, KC8_09705, KC8_19605.
* (3R)-3-Hydroxyacyl-[acyl-carrier protein] <=> trans-2,3-Dehydroacyl-[acyl-carrier protein]. (3R)-3-Hydroxyacyl-[acyl-carrier protein] <=> trans-2,3-Dehydroacyl-[acyl-carrier protein] + H2O (R10208, EC 4.2.1.59). Catalysed by 3-hydroxyacyl-[acyl-carrier-protein] dehydratase: KC8_07680.
* trans-2,3-Dehydroacyl-[acyl-carrier protein] <=> Acyl-[acyl-carrier protein]. Acyl-[acyl-carrier protein] + NAD+ <=> trans-2,3-Dehydroacyl-[acyl-carrier protein] + NADH + H+ (R01403, EC 1.3.1.9). Catalysed by enoyl-[acyl-carrier protein] reductase I: KC8_19965; enoyl-[acyl-carrier protein] reductase II: KC8_02905.
* trans-2,3-Dehydroacyl-[acyl-carrier protein] <=> Acyl-[acyl-carrier protein]. Acyl-[acyl-carrier protein] + NADP+ <=> trans-2,3-Dehydroacyl-[acyl-carrier protein] + NADPH + H+ (R01404, EC 1.3.1.10). Catalysed by enoyl-[acyl-carrier protein] reductase I: KC8_19965.
* Hexadecanoyl-[acp] + Malonyl-[acyl-carrier protein] => 3-Oxostearoyl-[acp]. Hexadecanoyl-[acp] + Malonyl-[acyl-carrier protein] <=> 3-Oxostearoyl-[acp] + Acyl-carrier protein + CO2 (R07762, EC 2.3.1.179). Catalysed by 3-oxoacyl-[acyl-carrier-protein] synthase II: KC8_03405.
* 3-Oxostearoyl-[acp] <=> (3R)-3-Hydroxyoctadecanoyl-[acyl-carrier protein]. 3-Oxostearoyl-[acp] + NADPH + H+ <=> (3R)-3-Hydroxyoctadecanoyl-[acyl-carrier protein] + NADP+ (R07763, EC 1.1.1.100). Catalysed by 3-oxoacyl-[acyl-carrier protein] reductase: KC8_00860, KC8_02360, KC8_03415, KC8_05510, KC8_06490, KC8_07075, KC8_09705, KC8_19605.
* (3R)-3-Hydroxyoctadecanoyl-[acyl-carrier protein] <=> (2E)-Octadecenoyl-[acp]. (3R)-3-Hydroxyoctadecanoyl-[acyl-carrier protein] <=> (2E)-Octadecenoyl-[acp] + H2O (R07764, EC 2.3.1.-, 4.2.1.-). Catalysed by 3-hydroxyacyl-[acyl-carrier-protein] dehydratase: KC8_07680.
* (2E)-Octadecenoyl-[acp] <=> Octadecanoyl-[acyl-carrier protein]. (2E)-Octadecenoyl-[acp] + NADH + H+ <=> Octadecanoyl-[acyl-carrier protein] + NAD+ (R07765, EC 1.3.1.9). Catalysed by enoyl-[acyl-carrier protein] reductase I: KC8_19965; enoyl-[acyl-carrier protein] reductase II: KC8_02905.
* Long-chain fatty acid => Long-chain acyl-CoA. ATP + Long-chain fatty acid + CoA <=> AMP + Diphosphate + Long-chain acyl-CoA (R00390, EC 6.2.1.3). Catalysed by long-chain-fatty-acid---CoA ligase: KC8_07270, KC8_11600, KC8_19780.

## Other genes on the map
* KC8_03410: acyl carrier protein [K02078]
* KC8_18265: hypothetical protein [K02078]
* KC8_01025: short chain dehydrogenase/reductase [K28220; EC 1.1.-.-]

## Modules complete in this genome
* beta-Oxidation, acyl-CoA synthesis (M00086)
* Fatty acid biosynthesis, initiation (M00082)
* Fatty acid biosynthesis, elongation (M00083)
